Path2Models BMID000000142767: Reactions with no subsystem
Organism: Burkholderia phenoliruptrix BR3459a
23 reactions and 68 genes.

1. succinate:acceptor oxidoreductase, EC 1.3.99.1
   AH2 + fumarate(2-) <=> succinate(2-) + an oxidized electron acceptor  (intracellular)
   Genes: BUPH_01455 or BUPH_01456 or BUPH_06764 or BUPH_06765 or BUPH_06768

2. O3-acetyl-L-serine:thiosulfate 2-amino-2-carboxyethyltransferase (reducing, L-cysteine-forming), EC 2.5.1.47, 2.5.1.49, 4.2.99.8
   H(+) + thioredoxin + trioxidosulfanidosulfate(1-) + O-acetyl-L-serine zwitterion <=> thioredoxin disulfide + acetate + L-cysteine zwitterion + HSO(3)(-)  (intracellular)
   Genes: BUPH_03196 or BUPH_05346 or BUPH_01042 or BUPH_03004 or BUPH_04748

3. citrate oxaloacetate-lyase (forming acetate from the pro-S carboxymethyl group of citrate), EC 4.1.3.6
   citrate <=> acetate + oxaloacetate  (intracellular)
   Genes: BUPH_01452 or BUPH_01460 or BUPH_03364

4. R05062, EC 1.1.2.8, 1.1.99.8
   prop-2-ynal + pyrroloquinoline quinol(3-) <=> prop-2-yn-1-ol + pyrroloquinoline quinone  (intracellular)
   Genes: BUPH_01542

5. methanol:hydrogen-peroxide oxidoreductase, EC 1.11.1.21, 1.11.1.6, 1.11.1.7
   2 H2O + formaldehyde <=> methanol + hydrogen peroxide  (intracellular)
   Genes: BUPH_04313 or BUPH_00516 or BUPH_00517 or BUPH_00518 or BUPH_00519

6. Cystathionine L-homocysteine-lyase (deaminating), EC 4.4.1.8
   H2O + cystathionine <=> homocysteine zwitterion + NH4(+) + pyruvate  (intracellular)
   Genes: BUPH_02256 or BUPH_04953 or BUPH_05069 or BUPH_08266

7. 2-Acetolactate pyruvate-lyase (carboxylating), EC 2.2.1.6
   pyruvate + 2-Hydroxyethyl-ThPP <=> H(+) + 2-acetyllactate + Thiamine diphosphate  (intracellular)
   Genes: BUPH_03829 or BUPH_04922 or BUPH_05173 or BUPH_05174 or BUPH_05229 or BUPH_05899 or BUPH_08256 or BUPH_08504

8. pyruvate:NAD+ 2-oxidoreductase (CoA-acetylating), EC 1.2.1.-, 1.2.1.51, 1.2.4.1, 1.8.1.4, 2.3.1.12
   CoA + pyruvate + NAD(+) <=> NADH(2-) + CO(2) + acetyl-CoA(4-)  (intracellular)
   Genes: BUPH_01908 or BUPH_02878 or BUPH_02879 or BUPH_02880 or BUPH_03910 or BUPH_04932 or BUPH_04934 or BUPH_08496

9. Acetyl-CoA:carbon-dioxide ligase (ADP-forming), EC 6.4.1.2
   acetyl-CoA(4-) + Carboxybiotin-carboxyl-carrier protein <=> malonyl-CoA(5-) + Holo-[carboxylase]  (intracellular)
   Genes: BUPH_01474 or BUPH_02795 or BUPH_03593 or BUPH_03594

10. biotin-carboxyl-carrier-protein:carbon-dioxide ligase (ADP-forming), EC 6.3.4.14
   ATP + bicarbonate + Holo-[carboxylase] <=> Carboxybiotin-carboxyl-carrier protein + ADP + phosphate  (intracellular)
   Genes: BUPH_03594 or BUPH_01474 or BUPH_02795 or BUPH_03593

11. Tetrahydrosarcinapterin + Acetyl-CoA <=> 5-Methyl-H4SPT + CoA + CO, EC 2.3.1.-
   5,6,7,8-tetrahydrosarcinapterin + acetyl-CoA(4-) <=> 5-methyltetrahydrosarcinapterin(4-) + CoA + carbon monoxide(1+)  (intracellular)
   Genes: BUPH_04010 or BUPH_04012

12. 2-Oxoglutarate dehydrogenase complex, EC 1.2.1.52, 1.2.4.2, 1.8.1.4, 2.3.1.61
   CoA + 2-oxoglutarate + NAD(+) <=> NADH(2-) + CO(2) + succinyl-CoA(5-)  (intracellular)
   Genes: BUPH_00932 or BUPH_01906 or BUPH_01907 or BUPH_01908 or BUPH_02878

13. 2-oxoglutarate:[dihydrolipoyllysine-residue succinyltransferase]-lipoyllysine 2-oxidoreductase (decarboxylating, acceptor-succinylating), EC 1.2.4.2
   2 H(+) + 2-oxoglutarate + Enzyme N6-(lipoyl)lysine <=> CO(2) + [Dihydrolipoyllysine-residue succinyltransferase] S-succinyldihydrolipoyllysine  (intracellular)
   Genes: BUPH_00932 or BUPH_01906 or BUPH_01907 or BUPH_01908 or BUPH_02878

14. R09094
   H(+) + formate <=> CO(2) + H2  (intracellular)
   Genes: BUPH_03223 or BUPH_03224 or BUPH_03225 or BUPH_03226

15. RXN-13158.c, EC 1.1.1.85
   NAD(+) + (2R,3S)-3-isopropylmalate(2-) <=> NADH(2-) + CO(2) + 4-methyl-2-oxopentanoate  (intracellular)
   Genes: BUPH_01466

16. 2-Propyn-1-al:NAD+ oxidoreductase, EC 1.2.1.3
   H2O + prop-2-ynal + NAD(+) <=> 2 H(+) + NADH(2-) + propynoate  (intracellular)
   Genes: BUPH_00975 or BUPH_01593 or BUPH_03901 or BUPH_05064 or BUPH_05335

17. L-Histidinol:NAD+ oxidoreductase, EC 1.1.1.23
   3 H(+) + 2 NADH(2-) + L-histidine zwitterion <=> L-histidinol(1+) + H2O + 2 NAD(+)  (intracellular)
   Genes: BUPH_06289

18. citrate hydroxymutase, EC 4.2.1.3
   isocitrate(3-) <=> citrate  (intracellular)
   Genes: BUPH_01447 or BUPH_04494 or BUPH_05923

19. squalene synthase, EC 2.5.1.21
   H(+) + 2 Farnesyl diphosphate + NADPH <=> 2 diphosphate(3-) + squalene + NADP(+)  (intracellular)
   Genes: BUPH_01141

20. 3-isopropylmalate dehydratase, EC 4.2.1.33
   (2S)-2-isopropylmalate(2-) <=> (2R,3S)-3-isopropylmalate(2-)  (intracellular)
   Genes: BUPH_01464 or BUPH_05502 or BUPH_01465 or BUPH_05501

21. BIOMASS_REACTION
   glycine + L-tyrosine zwitterion + L-aspartate(1-) + L-lysinium(1+) + L-threonine zwitterion + L-isoleucine zwitterion + L-leucine zwitterion + L-valine zwitterion + L-argininium(1+) + L-asparagine zwitterion + glutamate(1-) + L-glutamine zwitterion + L-proline + L-histidine zwitterion + L-alanine zwitterion + L-serine + L-cysteine zwitterion + L-methionine zwitterion + L-phenylalanine + L-tryptophan zwitterion + AMP + GMP(3-) + CMP + UMP(2-) + dAMP + dGMP(2-) + dCMP(2-) + dTMP + glycogen + ATP => ADP + phosphate + biomass  (biomass)

22. R07465
   2-iminoacetate + C15815 + L-tyrosine zwitterion <=> 4-methyl-5-(2-phosphonatooxyethyl)thiazole(2-)  (intracellular)
   Genes: BUPH_06302

23. R07464
   4-methyl-5-(2-phosphonatooxyethyl)thiazole(2-) <=> C15815 + 1-deoxy-D-xylulose 5-phosphate(2-) + L-tyrosine zwitterion  (intracellular)
   Genes: BUPH_06302